One subsystem of EMBL GEMs Mycobacterium malmoense IP1130001, a genome-scale metabolic model of Mycobacterium malmoense IP1130001: 8 reactions and 2 genes.
The model file names no subsystems; reactions are grouped by the subsystem or pathway that their identifiers have in BiGG, VMH, KEGG or MetaCyc, so a group may be only a fragment of its pathway.

1. FMN dependent monooxygenase  ethanesulfonate
   O2 + Ethanesulfonate + Flavin mononucleotide reduced → Acetaldehyde + FMN + H+ + H2O + Sulfite  (cytosol)
   Genes: WP_083008777.1

2. Sulfite reductase  NADPH2, EC 1.8.1.2
   4 H+ + 3 NADPH + Sulfite → 3 H2O + Hydrogen sulfide + 3 NADP+  (cytosol)
   Genes: WP_071512183.1

3. FmnRD dependent monooxygenase  methanesulfonate
   Methanesulfonate + O2 + Flavin mononucleotide reduced → Formaldehyde + FMN + H+ + H2O + Sulfite  (cytosol)
   Genes: WP_083008777.1

4. FMN dependent monooxygenase  butanesulfonate
   O2 + Butanesulfonate + Flavin mononucleotide reduced → Butanal + FMN + H+ + H2O + Sulfite  (cytosol)
   Genes: WP_083008777.1

5. FMN dependent monooxygenase  hexanesulfonate
   O2 + Flavin mononucleotide reduced + Hexanesulfonate → FMN + H+ + H2O + Sulfite + Hexanal  (cytosol)
   Genes: WP_083008777.1

6. FMN dependent monooxygenase  taurine
   O2 + Taurine + Flavin mononucleotide reduced → FMN + H+ + H2O + Sulfite + Aminoacetaldehyde  (cytosol)
   Genes: WP_083008777.1

7. FMN dependent monooxygenase  sulfoacetate
   O2 + Flavin mononucleotide reduced + Sulfoacetate → FMN + Glyoxylate + H+ + H2O + Sulfite  (cytosol)
   Genes: WP_083008777.1

8. FMN dependent monooxygenase  isethionate
   O2 + Flavin mononucleotide reduced + Isethionate → FMN + Glycolaldehyde + H+ + H2O + Sulfite  (cytosol)
   Genes: WP_083008777.1

Genes: WP_083008777.1, WP_071512183.1

Subsystem: Phosphate and sulfur